superpathway of L-lysine, L-threonine and L-methionine biosynthesis II

Organism: Micromonas pusilla CCMP1545
Source: MpusillaCyc enzyme list, placed on PMN pathways by enzyme name (computationally predicted pathway/genome database)

Identifier: PWY-724
Pathway class: Amino Acid Biosynthesis
Sub-pathways: L-lysine biosynthesis VI; L-homoserine biosynthesis; L-methionine biosynthesis II (plants); L-threonine biosynthesis
Evidence in the reference record: computational

Summary (from the reference record of this pathway):
Summary from MetaCyc: Unlike the microbial aspartate superpathway where O-succinyl-homoserine is the intermediate for methionine biosynthesis from homoserine whereas O-phospho-homoserine is the intermediate for threonine biosynthesis (see superpathway of L-lysine, L-threonine and L-methionine biosynthesis I), plants utilize O-phospho-homoserine for the synthesis of both methionine and threonine. Thus in the plant aspartate superpathway O-phospho-homoserine is the branching point for methione and threonine biosynthesis, whereas in the microbial super pathway homoserine is the branching point.

Reactions in order:
[L-homoserine biosynthesis]
1. L-aspartate + ATP => L-aspartyl-4-phosphate + ADP (EC 2.7.2.4; ASPARTATEKIN-RXN)
   enzyme: aspartate kinase, encoded by MICPUC2.EUGENE.0000050766, MICPUC2.GENEWISE1PLUS.C_30286
2. L-aspartyl-4-phosphate + NADPH + H+ <=> L-aspartate 4-semialdehyde + phosphate + NADP+ (EC 1.2.1.11; ASPARTATE-SEMIALDEHYDE-DEHYDROGENASE-RXN)
   enzyme: aspartate-semialdehyde dehydrogenase, encoded by FGENESH3_KG.2_300_ISOTIG00855, MICPUC2.PG.C_60138
3. L-aspartate 4-semialdehyde + NAD(P)H + H+ => L-homoserine + NAD(P)+ (EC 1.1.1.3; HOMOSERDEHYDROG-RXN)
   enzyme: homoserine dehydrogenase, encoded by MICPUC2.GENEWISE1PLUS.C_30286
[L-methionine biosynthesis II (plants)]
4. L-homoserine + ATP => H+ + O-phospho-L-homoserine + ADP (EC 2.7.1.39; HOMOSERKIN-RXN)
   enzyme: homoserine kinase, encoded by PM.11_171
5. L-cysteine + O-phospho-L-homoserine => L-cystathionine + phosphate (EC 2.5.1.48; CYSPH-RXN)
   no enzyme is linked to this step in the database
6. L-cystathionine => 2-aminoprop-2-enoate + L-homocysteine (EC 4.4.1.8; RXN-15131)
   no enzyme is linked to this step in the database
7. 2-aminoprop-2-enoate => 2-iminopropanoate (RXN-15124; spontaneous)
8. 2-iminopropanoate + H2O => pyruvate + ammonium (EC 3.5.99.10; RXN-15127; spontaneous)
   enzyme: 2-iminopropanoate deaminase, encoded by MICPUC2.EUGENE.0000010317, E_GW1.1.194.1
9. 5-methyltetrahydropteroyl tri-L-glutamate + L-homocysteine => tetrahydropteroyl tri-L-glutamate + L-methionine (EC 2.1.1.14; HOMOCYSMET-RXN)
   enzyme: methionine synthase, encoded by E_GW1.1.2031.1
   follows step 6
[L-lysine biosynthesis VI]
10. pyruvate + L-aspartate 4-semialdehyde => (2S,4S)-4-hydroxy-2,3,4,5-tetrahydrodipicolinate + H2O + H+ (EC 4.3.3.7; DIHYDRODIPICSYN-RXN)
   enzyme: 4-hydroxy-tetrahydrodipicolinate synthase, encoded by MICPUC2.EUGENE.0000020737
   follows step 2
11. (2S,4S)-4-hydroxy-2,3,4,5-tetrahydrodipicolinate + NAD(P)H + H+ => (S)-2,3,4,5-tetrahydrodipicolinate + NAD(P)+ + H2O (EC 1.17.1.8; RXN-14014)
   enzyme: 4-hydroxy-tetrahydrodipicolinate reductase, encoded by FGENESH3_KG.C_90014
12. (S)-2,3,4,5-tetrahydrodipicolinate + L-glutamate + H2O + H+ <=> L,L-diaminopimelate + 2-oxoglutarate (EC 2.6.1.83; RXN-7737)
   enzyme: L,L-diaminopimelate aminotransferase, encoded by MICPUC2.EUGENE.0000020578
13. L,L-diaminopimelate => meso-diaminopimelate (EC 5.1.1.7; DIAMINOPIMEPIM-RXN)
   enzyme: diaminopimelate epimerase, encoded by MICPUC2.PM.C_SCAFFOLD_9000039
14. meso-diaminopimelate + H+ => L-lysine + CO2 (EC 4.1.1.20; DIAMINOPIMDECARB-RXN)
   enzyme: diaminopimelate decarboxylase, encoded by GENEWISE1PLUS.C_170106
[L-threonine biosynthesis]
15. O-phospho-L-homoserine + H2O => phosphate + L-threonine (EC 4.2.3.1; THRESYN-RXN)
   enzyme: threonine synthase, encoded by GENEWISE1.C_4_T10460
   follows step 4

Genes (14): MICPUC2.EUGENE.0000050766, MICPUC2.GENEWISE1PLUS.C_30286, FGENESH3_KG.2_300_ISOTIG00855, MICPUC2.PG.C_60138, PM.11_171, MICPUC2.EUGENE.0000010317, E_GW1.1.194.1, E_GW1.1.2031.1, MICPUC2.EUGENE.0000020737, FGENESH3_KG.C_90014, MICPUC2.EUGENE.0000020578, MICPUC2.PM.C_SCAFFOLD_9000039, GENEWISE1PLUS.C_170106, GENEWISE1.C_4_T10460
